Methylglyoxal degradation in Metschnikowia aff. pulcherrima

Class: Secondary metabolite metabolism. Proteins placed by automatic annotation (unreviewed entries).

Sub-pathway: (R)-lactate from methylglyoxal
Step 1 of 2: lactoylglutathione lyase (EC 4.4.1.5). Genes: MPUL0A02300 (METSCH_A02300, A0A4P6XIG5)
  (R)-S-lactoylglutathione = methylglyoxal + glutathione [RHEA:19069]
Step 2 of 2: hydroxyacylglutathione hydrolase (EC 3.1.2.6). Genes: MPUL0A04950 (METSCH_A04950, A0A4P6XII8)
  an S-(2-hydroxyacyl)glutathione + H2O = a 2-hydroxy carboxylate + glutathione + H(+) [RHEA:21864]
